AGORA2 Kandleria vitulina DSM 20405: Fructose and mannose metabolism
Organism: Kandleria vitulina DSM 20405
10 reactions and 11 genes.
Reactions are grouped by the subsystem they have in other AGORA2 strains.

1. D-Fructose 1-Phosphate D-Glyceraldehyde-3-Phosphate-Lyase, EC 4.1.2.13
   D-Fructose 1-phosphate ⇌ Dihydroxyacetone phosphate + D-Glyceraldehyde  (cytoplasm)
   Genes: g.241318.CDS.278

2. Triokinase, EC 2.7.1.28
   ATP + D-Glyceraldehyde → ADP + Glyceraldehyde 3-phosphate + proton  (cytoplasm)
   Genes: g.241318.CDS.339

3. Fucokinase, EC 2.7.1.52
   ATP + L-fucose → ADP + L-Fucose 1-phosphate + proton  (cytoplasm)
   Genes: g.241318.CDS.32

4. Hexokinase (D-Mannose:ATP), EC 2.7.1.1, 2.7.1.7
   ATP + D-Mannose → ADP + proton + D-Mannose 6-phosphate  (cytoplasm)

5. Mannose-6-Phosphate Isomerase, EC 5.3.1.8
   D-Mannose 6-phosphate ⇌ D-Fructose 6-phosphate  (cytoplasm)
   Genes: g.241318.CDS.1676

6. UTP:D-Fructose-6-Phosphate 1-Phosphotransferase
   D-Fructose 6-phosphate + UTP → D-Fructose 1,6-bisphosphate + proton + UDP  (cytoplasm)
   Genes: g.241318.CDS.935

7. Phosphomannomutase, EC 5.4.2.8
   D-Mannose 1-phosphate ⇌ D-Mannose 6-phosphate  (cytoplasm)
   Genes: g.241318.CDS.636

8. Alpha-galactosidase (EC 3.2.1.22)
   Water + mannotriose (beta-1,4) ⇌ D-Galactose + Melibiose  (cytoplasm)
   Genes: g.241318.CDS.1703 or g.241318.CDS.19

9. xylose isomerase, EC 5.3.1.5
   D-glucose ⇌ D-Fructose  (cytoplasm)
   Genes: g.241318.CDS.1742

10. Hexokinase (D-Fructose:ATP), EC 2.7.1.1, 2.7.1.4
   ATP + D-Fructose → ADP + D-Fructose 6-phosphate + proton  (cytoplasm)
   Genes: g.241318.CDS.2035 or g.241318.CDS.161

Genes: g.241318.CDS.278, g.241318.CDS.32, g.241318.CDS.2035, g.241318.CDS.161, g.241318.CDS.1676, g.241318.CDS.1703, g.241318.CDS.19, g.241318.CDS.636, g.241318.CDS.339, g.241318.CDS.1742, g.241318.CDS.935